Pathway: Biotin metabolism - Pseudolactococcus paracarnosus
KEGG pathway lpaa00780
Organism: Pseudolactococcus paracarnosus (Prokaryotes > Bacteria > Bacilli > Pseudolactococcus)
Genes are placed on KEGG's reference pathway by orthology. The organism may not use every step.
Class: Metabolism > Metabolism of cofactors and vitamins

## Pimeloyl-ACP biosynthesis, BioC-BioH pathway, malonyl-ACP => pimeloyl-ACP (module M00572, partly present)
1) Malonyl-[acyl-carrier protein] => Malonyl-[acp] methyl ester. Reaction R09543. No gene is listed for this step.
2) Malonyl-[acp] methyl ester => 3-Ketoglutaryl-[acp] methyl ester. Malonyl-[acp] methyl ester + Malonyl-[acyl-carrier protein] <=> 3-Ketoglutaryl-[acp] methyl ester + CO2 + Acyl-carrier protein (R10115, EC 2.3.1.179). Catalysed by 3-oxoacyl-[acyl-carrier-protein] synthase II: BHS01_07390.
3) 3-Ketoglutaryl-[acp] methyl ester => 3-Hydroxyglutaryl-[acp] methyl ester. 3-Ketoglutaryl-[acp] methyl ester + NADPH + H+ <=> 3-Hydroxyglutaryl-[acp] methyl ester + NADP+ (R10116, EC 1.1.1.100). Catalysed by 3-oxoacyl-[acyl-carrier protein] reductase: BHS01_07395, BHS01_09775.
4) 3-Hydroxyglutaryl-[acp] methyl ester => Enoylglutaryl-[acp] methyl ester. 3-Hydroxyglutaryl-[acp] methyl ester <=> Enoylglutaryl-[acp] methyl ester + H2O (R10117, EC 4.2.1.59). Catalysed by 3-hydroxyacyl-[acyl-carrier-protein] dehydratase: BHS01_07380.
5) Enoylglutaryl-[acp] methyl ester => Glutaryl-[acp] methyl ester. Reaction R10118. No gene is listed for this step.
6) Glutaryl-[acp] methyl ester => 3-Ketopimeloyl-[acp] methyl ester. Glutaryl-[acp] methyl ester + Malonyl-[acyl-carrier protein] <=> 3-Ketopimeloyl-[acp] methyl ester + CO2 + Acyl-carrier protein (R10119, EC 2.3.1.179). Catalysed by 3-oxoacyl-[acyl-carrier-protein] synthase II: BHS01_07390.
7) 3-Ketopimeloyl-[acp] methyl ester => 3-Hydroxypimeloyl-[acp] methyl ester. 3-Ketopimeloyl-[acp] methyl ester + NADPH + H+ <=> 3-Hydroxypimeloyl-[acp] methyl ester + NADP+ (R10120, EC 1.1.1.100). Catalysed by 3-oxoacyl-[acyl-carrier protein] reductase: BHS01_07395, BHS01_09775.
8) 3-Hydroxypimeloyl-[acp] methyl ester => Enoylpimeloyl-[acp] methyl ester. 3-Hydroxypimeloyl-[acp] methyl ester <=> Enoylpimeloyl-[acp] methyl ester + H2O (R10121, EC 4.2.1.59). Catalysed by 3-hydroxyacyl-[acyl-carrier-protein] dehydratase: BHS01_07380.
9) Enoylpimeloyl-[acp] methyl ester => Pimeloyl-[acyl-carrier protein] methyl ester. Reaction R10122. No gene is listed for this step.
10) Pimeloyl-[acyl-carrier protein] methyl ester => Pimeloyl-[acyl-carrier protein]. Reaction R09725. No gene is listed for this step.

## Further reactions
- Biotin => Biotinyl-5'-AMP. ATP + Biotin <=> Diphosphate + Biotinyl-5'-AMP (R01074, EC 6.3.4.15). Catalysed by BirA family transcriptional regulator, biotin operon repressor / biotin---[acetyl-CoA-carboxylase] ligase: BHS01_02375, BHS01_07215.
- Biotinyl-5'-AMP => Holo-[carboxylase]. Biotinyl-5'-AMP + Apo-[carboxylase] <=> AMP + Holo-[carboxylase] (R05145, EC 6.3.4.15). Catalysed by BirA family transcriptional regulator, biotin operon repressor / biotin---[acetyl-CoA-carboxylase] ligase: BHS01_02375, BHS01_07215.
